One subsystem of 9940 (GEMsforTrophicLevels), a genome-scale metabolic model of Ovis aries: 4152 reactions and 616 genes (part 11 of 20).

1772. HMR_7609
   1-organyl-2-lyso-sn-glycero-3-phosphocholine [cytosol] <-> 1-organyl-2-lyso-sn-glycero-3-phosphocholine [extracellular]

1773. HMR_7634
   3 5-hydroxy-L-tryptophan [cytosol] + 2 ATP [cytosol] + 2 H2O [cytosol] -> 3 5-hydroxy-L-tryptophan [extracellular] + 2 ADP [cytosol] + 2 H+ [cytosol] + 2 Pi [cytosol]
   Genes: SLC18A1 or SLC18A2

1774. HMR_7635
   3 adrenaline [cytosol] + 2 ATP [cytosol] + 2 H2O [cytosol] -> 2 ADP [cytosol] + 3 adrenaline [extracellular] + 2 H+ [cytosol] + 2 Pi [cytosol]
   Genes: SLC18A1 or SLC18A2

1775. HMR_9192
   adrenaline [cytosol] <-> adrenaline [extracellular]
   Genes: SLC29A4 or SLC22A1 or SLC22A2

1776. HMR_7660
   apoC-lys [cytosol] <-> apoC-lys [extracellular]

1777. HMR_7679
   1-methylnicotinamide [cytosol] + ATP [cytosol] + H2O [cytosol] -> 1-methylnicotinamide [extracellular] + ADP [cytosol] + H+ [cytosol] + Pi [cytosol]

1778. HMR_9618
   1-methylnicotinamide [cytosol] <-> 1-methylnicotinamide [extracellular]
   Genes: SLC22A1 or SLC22A2

1779. HMR_7680
   cys-gly [extracellular] + 2 H+ [extracellular] -> cys-gly [cytosol] + 2 H+ [cytosol]
   Genes: ENSOARG00020004306 or ENSOARG00020004743 or SLC15A1

1780. HMR_7690
   PNP [cytosol] <-> PNP [extracellular]

1781. HMR_7691
   ATP [cytosol] + cAMP [cytosol] + H2O [cytosol] -> ADP [cytosol] + cAMP [extracellular] + H+ [cytosol] + Pi [cytosol]
   Genes: ENSOARG00020003130 or ENSOARG00020004163 or ABCC5 or ENSOARG00020006241 or ENSOARG00020009084 or ENSOARG00020009261 or ENSOARG00020009349 or ENSOARG00020011042 or ENSOARG00020011134 or ENSOARG00020013181 or ENSOARG00020017372

1782. HMR_7692
   ATP [cytosol] + cGMP [cytosol] + H2O [cytosol] -> ADP [cytosol] + cGMP [extracellular] + H+ [cytosol] + Pi [cytosol]
   Genes: ENSOARG00020003130 or ENSOARG00020004163 or ABCC5 or ENSOARG00020006241 or ENSOARG00020009084 or ENSOARG00020009261 or ENSOARG00020009349 or ENSOARG00020011042 or ENSOARG00020011134 or ENSOARG00020013181 or ENSOARG00020017372

1783. HMR_7735
   heme [cytosol] <-> heme [extracellular]
   Genes: ENSOARG00020023793
   Evidence: PMID 17129779

1784. HMR_7774
   NAD+ [cytosol] -> NAD+ [extracellular]

1785. HMR_7781
   ADP [cytosol] -> ADP [extracellular]

1786. HMR_7787
   CTP [cytosol] -> CTP [extracellular]

1787. HMR_7798
   CO [cytosol] <-> CO [extracellular]

1788. HMR_7896
   ethanolamine [cytosol] <-> ethanolamine [extracellular]

1789. HMR 7898
   ITP [cytosol] <-> ITP [extracellular]

1790. HMR 7900
   dITP [cytosol] <-> dITP [extracellular]

1791. HMR_7901
   hemoglobin [cytosol] <-> hemoglobin [extracellular]
   Evidence: PMID 12883891, 12856180, 11023036, 1554704, 18021224, 4553030, 793184, 8725559, 8781017, 12739169

1792. HMR_7904
   Na+ [extracellular] + selenate [extracellular] -> Na+ [cytosol] + selenate [cytosol]
   Genes: SLC13A1

1793. HMR 7906
   dihydroneopterin [cytosol] <-> dihydroneopterin [extracellular]

1794. HMR_7946
   estrone 3-sulfate [extracellular] + 2 Na+ [extracellular] -> estrone 3-sulfate [cytosol] + 2 Na+ [cytosol]
   Genes: SLC10A2 or SLC10A1

1795. HMR_7961
   6beta-hydroxytestosterone [cytosol] <-> 6beta-hydroxytestosterone [extracellular]

1796. HMR_7964
   ATP [cytosol] + estrone-glucuronide [cytosol] + H2O [cytosol] -> ADP [cytosol] + estrone-glucuronide [extracellular] + H+ [cytosol] + Pi [cytosol]
   Genes: ABCC3

1797. HMR_7967
   androsterone-glucuronide [cytosol] + ATP [cytosol] + H2O [cytosol] -> ADP [cytosol] + androsterone-glucuronide [extracellular] + H+ [cytosol] + Pi [cytosol]
   Genes: ABCC1

1798. HMR_7975
   5alpha-dihydrotestosterone-sulfate [cytosol] <-> 5alpha-dihydrotestosterone-sulfate [extracellular]

1799. HMR_7979
   testosterone sulfate [cytosol] <-> testosterone sulfate [extracellular]

1800. HMR_7982
   ATP [cytosol] + etiocholan-3alpha-ol-17-one 3-glucuronide [cytosol] + H2O [cytosol] -> ADP [cytosol] + etiocholan-3alpha-ol-17-one 3-glucuronide [extracellular] + H+ [cytosol] + Pi [cytosol]
   Genes: ABCC1

1801. HMR_7986
   16-glucuronide-estriol [cytosol] + ATP [cytosol] + H2O [cytosol] -> 16-glucuronide-estriol [extracellular] + ADP [cytosol] + H+ [cytosol] + Pi [cytosol]
   Genes: ABCC1

1802. HMR_7990
   5alpha-dihydrotestosterone-glucuronide [cytosol] + ATP [cytosol] + H2O [cytosol] -> 5alpha-dihydrotestosterone-glucuronide [extracellular] + ADP [cytosol] + H+ [cytosol] + Pi [cytosol]
   Genes: ABCC1

1803. HMR_7994
   vitamin D2 [cytosol] <-> vitamin D2 [extracellular]

1804. HMR_7997
   25-hydroxyvitamin D2 [cytosol] <-> 25-hydroxyvitamin D2 [extracellular]

1805. HMR_8010
   calcidiol [cytosol] <-> calcidiol [extracellular]

1806. HMR 8023
   [protein]-L-lysine [cytosol] <-> [protein]-L-lysine [extracellular]

1807. Peptide (Lysine) Nuclear Transport via Diffusion, EC 3.1.4.17
   [protein]-L-lysine [extracellular] <-> [protein]-L-lysine [nucleus]

1808. HMR_8024
   [protein]-L-lysine [cytosol] <-> [protein]-L-lysine [nucleus]

1809. HMR_8031
   debrisoquin [cytosol] <-> debrisoquin [extracellular]
   Genes: SLC22A2

1810. HMR_8033
   4-hydroxy-debrisoquine [cytosol] <-> 4-hydroxy-debrisoquine [extracellular]

1811. HMR_8035
   4-nitrocatechol [cytosol] <-> 4-nitrocatechol [extracellular]

1812. HMR_8039
   coumarin [cytosol] <-> coumarin [extracellular]

1813. HMR_8041
   umbelliferone [cytosol] <-> umbelliferone [extracellular]

1814. HMR_8042
   antipyrine [cytosol] <-> antipyrine [extracellular]

1815. HMR_8044
   edaravone [cytosol] <-> edaravone [extracellular]

1816. HMR_8045
   omeprazole [cytosol] <-> omeprazole [extracellular]

1817. HMR_8047
   5-hydroxy-omeprazole [cytosol] <-> 5-hydroxy-omeprazole [extracellular]

1818. HMR_8048
   paclitaxel [cytosol] <-> paclitaxel [extracellular]

1819. HMR_8050
   6-hydroxypaclitaxel [cytosol] <-> 6-hydroxypaclitaxel [extracellular]

1820. HMR_8051
   tolbutamide [cytosol] <-> tolbutamide [extracellular]

1821. HMR_8053
   4-hydroxy-tolbutamide [cytosol] <-> 4-hydroxy-tolbutamide [extracellular]

1822. HMR_8054
   nifedipine [cytosol] <-> nifedipine [extracellular]

1823. HMR 8056
   hydroxy-nifedipine [cytosol] <-> hydroxy-nifedipine [extracellular]

1824. HMR_8057
   ebastine [cytosol] <-> ebastine [extracellular]

1825. HMR_8061
   hydroxylated-ebastine [cytosol] <-> hydroxylated-ebastine [extracellular]

1826. HMR_8073
   deoxyribose [cytosol] <-> deoxyribose [extracellular]

1827. HMR_8079
   2-methylcitrate [cytosol] <-> 2-methylcitrate [extracellular]

1828. HMR_8080
   3,4-dihydroxyphenylethyleneglycol [cytosol] <-> 3,4-dihydroxyphenylethyleneglycol [extracellular]

1829. HMR_8095
   norepinephrine sulfate [cytosol] -> norepinephrine sulfate [extracellular]

1830. HMR_8101
   4-nitrophenyl-sulfate [cytosol] <-> 4-nitrophenyl-sulfate [extracellular]

1831. HMR_8103
   4-pyridoxate [cytosol] + ATP [cytosol] + H2O [cytosol] -> 4-pyridoxate [extracellular] + ADP [cytosol] + H+ [cytosol] + Pi [cytosol]

1832. HMR_8104
   5-alpha-dihydrotestosterone [cytosol] <-> 5-alpha-dihydrotestosterone [extracellular]

1833. HMR_8154
   gal-glcnac-gal-globoside [cytosol] <-> gal-glcnac-gal-globoside [extracellular]

1834. HMR_8158
   sialyl(1,3)-sialyl(2,6)-galactosylgloboside [cytosol] <-> sialyl(1,3)-sialyl(2,6)-galactosylgloboside [extracellular]

1835. HMR_8161
   sialyl(2,3)-sialyl(2,6)-galactosylgloboside [cytosol] <-> sialyl(2,3)-sialyl(2,6)-galactosylgloboside [extracellular]

1836. HMR_8164
   disialylgalactosylgloboside [cytosol] <-> disialylgalactosylgloboside [extracellular]

1837. HMR_8214
   digalactosylceramidesulfate [cytosol] <-> digalactosylceramidesulfate [extracellular]

1838. HMR_8223
   fucosyl-galactosylgloboside [cytosol] <-> fucosyl-galactosylgloboside [extracellular]

1839. HMR_8225
   acetyl-CoA [cytosol] <-> acetyl-CoA [Golgi apparatus]
   Genes: SLC33A1

1840. HMR_8229
   9-O-acetylated-GD3 [cytosol] <-> 9-O-acetylated-GD3 [extracellular]

1841. HMR_8231
   9-O-acetylated-GT3 [cytosol] <-> 9-O-acetylated-GT3 [extracellular]

1842. HMR_8240
   sphinganine-1-phosphate [cytosol] <-> sphinganine-1-phosphate [extracellular]

1843. HMR_8247
   sphingosylphosphorylcholine [cytosol] <-> sphingosylphosphorylcholine [extracellular]

1844. HMR_8253
   galgalgalthcrm heparan sulfate [cytosol] <-> galgalgalthcrm heparan sulfate [extracellular]

1845. HMR_8266
   fucacgalfucgalacglcgalgluside heparan sulfate [cytosol] <-> fucacgalfucgalacglcgalgluside heparan sulfate [extracellular]

1846. HMR_8270
   fucgalfucgalacglcgalgluside heparan sulfate [cytosol] <-> fucgalfucgalacglcgalgluside heparan sulfate [extracellular]

1847. HMR_8273
   glycolipid [cytosol] <-> glycolipid [extracellular]

1848. HMR_8283
   galfuc12gal14acglcgalgluside heparan sulfate [cytosol] <-> galfuc12gal14acglcgalgluside heparan sulfate [extracellular]

1849. HMR_8290
   type III A glycolipid [cytosol] <-> type III A glycolipid [extracellular]

1850. HMR_8297
   type IIIAb [cytosol] <-> type IIIAb [extracellular]

1851. HMR_8300
   galfucgalacglcgal14acglcgalgluside heparan sulfate [cytosol] <-> galfucgalacglcgal14acglcgalgluside heparan sulfate [extracellular]

1852. HMR_8304
   galgalfucfucgalacglcgalacglcgal14acglcgalgluside heparan sulfate [cytosol] <-> galgalfucfucgalacglcgalacglcgal14acglcgalgluside heparan sulfate [extracellular]

1853. HMR_8311
   fucfucfucgalacglc13galacglcgal14acglcgalgluside heparan sulfate [cytosol] <-> fucfucfucgalacglc13galacglcgal14acglcgalgluside heparan sulfate [extracellular]

1854. HMR_8313
   fucfuc132galacglcgal14acglcgalgluside heparan sulfate [cytosol] <-> fucfuc132galacglcgal14acglcgalgluside heparan sulfate [extracellular]

1855. HMR_8315
   fucfucfucgalacglcgal14acglcgalgluside heparan sulfate [cytosol] <-> fucfucfucgalacglcgal14acglcgalgluside heparan sulfate [extracellular]

1856. HMR_8321
   IV3Neu5Ac,III4Fuc-Lc4Cer [cytosol] <-> IV3Neu5Ac,III4Fuc-Lc4Cer [extracellular]

1857. HMR_8324
   lacto-N-fucopentaosyl-III-ceramide [cytosol] <-> lacto-N-fucopentaosyl-III-ceramide [extracellular]

1858. HMR_8329
   3,8-LD1 [cytosol] <-> 3,8-LD1 [extracellular]

1859. HMR_8336
   III3Fuc-nLc6Cer [cytosol] <-> III3Fuc-nLc6Cer [extracellular]

1860. HMR_8339
   VI3NeuAc-nLc6Cer [cytosol] <-> VI3NeuAc-nLc6Cer [extracellular]

1861. HMR_8340
   L-arabinose [cytosol] <-> L-arabinose [extracellular]

1862. HMR_8343
   L-arabitol [cytosol] -> L-arabitol [extracellular]

1863. HMR 8374
   chitin-component [cytosol] <-> chitin-component [extracellular]

1864. HMR_8408
   H2O2 [cytosol] <-> H2O2 [extracellular]

1865. HMR_8420
   2,6-dimethylheptanoyl-carnitine [cytosol] <-> 2,6-dimethylheptanoyl-carnitine [extracellular]

1866. HMR_8520
   1-alkyl-2-lysoglycerol-3-phosphocholine [cytosol] <-> 1-alkyl-2-lysoglycerol-3-phosphocholine [extracellular]

1867. HMR_8536
   tyramine-O-sulfate [cytosol] -> tyramine-O-sulfate [extracellular]

1868. HMR 8567
   maltodecaose [cytosol] <-> maltodecaose [extracellular]

1869. HMR_8593
   androsterone [cytosol] <-> androsterone [extracellular]

1870. HMR_8595
   limonene [cytosol] <-> limonene [extracellular]

1871. HMR_8597
   (-)-trans-carveol [cytosol] <-> (-)-trans-carveol [extracellular]

1872. HMR_8599
   perillyl alcohol [cytosol] <-> perillyl alcohol [extracellular]

1873. HMR_8600
   (+)-alpha-pinene [cytosol] <-> (+)-alpha-pinene [extracellular]

1874. HMR_8602
   alpha-pinene-oxide [cytosol] <-> alpha-pinene-oxide [extracellular]

1875. HMR_8612
   aquacob(III)alamin [extracellular] -> aquacob(III)alamin [cytosol]

1876. HMR_8636
   cytosine [cytosol] <-> cytosine [extracellular]
   Genes: SLC29A2

1877. HMR_8678
   cortisol [cytosol] <-> cortisol [extracellular]

1878. HMR_8679
   corticosterone [cytosol] <-> corticosterone [extracellular]

1879. HMR_8686
   3-mercaptolactate-cysteine-disulfide [cytosol] -> 3-mercaptolactate-cysteine-disulfide [extracellular]

1880. HMR_8696
   beta-carotene [cytosol] <-> beta-carotene [extracellular]

1881. HMR_8723
   dopamine-3-O-sulfate [cytosol] -> dopamine-3-O-sulfate [extracellular]

1882. HMR_8732
   3 Na+ [extracellular] + selenate [extracellular] -> 3 Na+ [cytosol] + selenate [cytosol]
   Genes: SLC13A1

1883. HMR_8760
   D-tagatose [extracellular] -> D-tagatose [cytosol]

1884. HMR_8797
   phenylacetylglutamine [cytosol] <-> phenylacetylglutamine [extracellular]

1885. HMR_8846
   dehydroascorbic acid [cytosol] <-> dehydroascorbic acid [extracellular]
   Genes: SLC2A1 or SLC2A4

1886. HMR_8849
   3,5,3-triiodothyronine-4-sulfate [cytosol] -> 3,5,3-triiodothyronine-4-sulfate [extracellular]

1887. HMR_8850
   ATP [cytosol] + H2O [cytosol] + testosterone glucuronide [cytosol] -> ADP [cytosol] + H+ [cytosol] + Pi [cytosol] + testosterone glucuronide [extracellular]
   Genes: ABCC1

1888. HMR_8852
   testosterone [cytosol] <-> testosterone [extracellular]

1889. HMR_8853
   3 Na+ [extracellular] + thiosulfate [extracellular] -> 3 Na+ [cytosol] + thiosulfate [cytosol]
   Genes: SLC13A1

1890. HMR_8854
   thromboxane A2 [cytosol] <-> thromboxane A2 [extracellular]

1891. HMR_8863
   12-hydroxydodecanoic acid [cytosol] <-> 12-hydroxydodecanoic acid [extracellular]

1892. HMR_8864
   14-hydroxytetradecanoic acid [cytosol] <-> 14-hydroxytetradecanoic acid [extracellular]

1893. HMR_8865
   16-hydroxyhexadecanoic acid [cytosol] <-> 16-hydroxyhexadecanoic acid [extracellular]

1894. HMR_8866
   19-hydroxytestosterone [cytosol] <-> 19-hydroxytestosterone [extracellular]

1895. HMR_8869
   aflatoxin B1-exo-8,9-epoxide [cytosol] <-> aflatoxin B1-exo-8,9-epoxide [extracellular]

1896. HMR_8870
   estradiol-17beta [cytosol] <-> estradiol-17beta [extracellular]

1897. HMR_8873
   IV3NeuAc,III3Fuc-nLc4Cer [cytosol] <-> IV3NeuAc,III3Fuc-nLc4Cer [extracellular]

1898. HMR_8878
   globoside [cytosol] <-> globoside [extracellular]

1899. HMR_8881
   GD1beta [cytosol] <-> GD1beta [extracellular]

1900. HMR_8883
   GD1c [cytosol] <-> GD1c [extracellular]

1901. HMR_8889
   betaine [extracellular] + 2 Na+ [extracellular] -> betaine [cytosol] + 2 Na+ [cytosol]
   Genes: SLC6A12

1902. HMR_8892, EC 3.6.3.10
   ATP [cytosol] + H2O [cytosol] + K+ [extracellular] -> ADP [cytosol] + H+ [cytosol] + K+ [cytosol] + Pi [cytosol]
   Genes: (ATP4B and ATP4A) or (ATP12A and ATP4B)

1903. HMR_8893
   glycerate [cytosol] -> glycerate [extracellular]

1904. HMR_8896
   GP1calpha [cytosol] <-> GP1calpha [extracellular]

1905. HMR_8898
   GP1c [cytosol] <-> GP1c [extracellular]

1906. HMR_8899
   GQ1balpha [cytosol] <-> GQ1balpha [extracellular]

1907. HMR_8901
   GQ1b [cytosol] <-> GQ1b [extracellular]

1908. HMR_8903
   GT1a [cytosol] <-> GT1a [extracellular]

1909. HMR_8905
   4-hydroxy-17beta-estradiol [cytosol] <-> 4-hydroxy-17beta-estradiol [extracellular]

1910. HMR_8907
   4-hydroxyphenylacetate [cytosol] <-> 4-hydroxyphenylacetate [extracellular]

1911. HMR_8913
   lactose [Golgi apparatus] -> lactose [cytosol]

1912. HMR_8763
   lactose [cytosol] <-> lactose [lysosome]

1913. HMR_8925
   Na+ [extracellular] + NH3 [cytosol] -> Na+ [cytosol] + NH3 [extracellular]
   Genes: SLC9A2 or SLC9A3 or SLC9A1

1914. HMR_8927
   (1R,2S)-naphthalene 1,2-oxide [cytosol] <-> (1R,2S)-naphthalene 1,2-oxide [extracellular]

1915. HMR_8931
   progesterone [cytosol] <-> progesterone [extracellular]

1916. HMR_9173
   XTP [cytosol] <-> XTP [extracellular]

1917. HMR 9175
   itaconate [cytosol] <-> itaconate [extracellular]

1918. HMR 9176
   estriol [cytosol] <-> estriol [extracellular]

1919. HMR_9182
   D-arginine [cytosol] <-> D-arginine [extracellular]

1920. HMR_9183
   ADP-glucose [cytosol] <-> ADP-glucose [extracellular]

1921. HMR 9184
   ADP-mannose [cytosol] <-> ADP-mannose [extracellular]

1922. HMR 9185
   D-ribulose [cytosol] <-> D-ribulose [extracellular]

1923. HMR 9187
   glucose-1,6-bisphosphate [cytosol] <-> glucose-1,6-bisphosphate [extracellular]

1924. HMR 9188
   hyodeoxycholate [cytosol] <-> hyodeoxycholate [extracellular]

1925. HMR 9189
   glycodeoxycholate [cytosol] <-> glycodeoxycholate [extracellular]

1926. HMR_9193
   agmatine [cytosol] <-> agmatine [extracellular]
   Genes: SLC22A2

1927. HMR_9196
   Fe3+ [extracellular] -> Fe3+ [cytosol]
   Genes: SLC40A1 or HEPH

1928. HMR 9608
   lipoic acid [extracellular] + 2 Na+ [extracellular] -> lipoic acid [cytosol] + 2 Na+ [cytosol]
   Genes: SLC5A6

1929. Na+/succinate symporter
   Na+ [extracellular] + succinate [extracellular] -> Na+ [cytosol] + succinate [cytosol]
   Genes: SLC13A2

1930. HMR_9636
   L-iduronic acid [cytosol] -> L-iduronic acid [extracellular]

1931. HMR_9637
   5-deoxyadenosine [cytosol] <-> 5-deoxyadenosine [extracellular]

1932. HMR 9638
   4-aminobutanal [cytosol] <-> 4-aminobutanal [extracellular]

1933. HMR 9639
   alloxan [cytosol] <-> alloxan [extracellular]

1934. HMR_9641
   sphingosine [cytosol] <-> sphingosine [extracellular]

1935. HMR 9642
   ADP-ribose-2-phosphate [cytosol] <-> ADP-ribose-2-phosphate [extracellular]

1936. HMR_9643
   G00040 [cytosol] <-> G00040 [extracellular]

1937. HMR 9644
   G00079 [cytosol] <-> G00079 [extracellular]

1938. HMR_9645
   G00082 [cytosol] <-> G00082 [extracellular]

1939. HMR 9647
   V3(NeuAc)2-Gb5Cer [cytosol] <-> V3(NeuAc)2-Gb5Cer [extracellular]

1940. HMR_9651
   G00086 [cytosol] <-> G00086 [extracellular]

1941. HMR 9652
   homovanillate [cytosol] -> homovanillate [extracellular]

1942. HMR 9656
   4-hydroxyretinoic acid [cytosol] <-> 4-hydroxyretinoic acid [extracellular]

1943. HMR 9657
   3-deoxy-D-glycero-D-galacto-2-nonulosonic acid [cytosol] <-> 3-deoxy-D-glycero-D-galacto-2-nonulosonic acid [extracellular]

1944. HMR_9659
   eumelanin [cytosol] <-> eumelanin [extracellular]

1945. HMR 9720
   dolichol [cytosol] -> dolichol [extracellular]

1946. HMR_9728
   glycogen [cytosol] <-> glycogen [extracellular]

1947. HMR_4312
   D-glucitol [cytosol] <-> D-glucitol [extracellular]
   Genes: COPG2 or COPB1 or COPB2 or ARCN1 or COPA or COPG1

1948. HMR_8430
   creatine-phosphate [mitochondria] -> creatine-phosphate [cytosol]

1949. Transport of Creatine Phosphate, Extracellular (Assumed Diffusion)
   creatine-phosphate [cytosol] <-> creatine-phosphate [extracellular]

1950. HMR_8070
   (S)-3-sulfolactate [mitochondria] -> (S)-3-sulfolactate [cytosol]

1951. HMR_8071
   (S)-3-sulfolactate [cytosol] -> (S)-3-sulfolactate [extracellular]

1952. HMR_9015
   SAM [cytosol] -> SAM [mitochondria]
   Genes: SLC25A26
   Evidence: PMID 14674884

1953. HMR 9019
   CDP [cytosol] -> CDP [mitochondria]

1954. HMR_9020
   FAD [cytosol] -> FAD [mitochondria]
   Genes: SLC25A32
   Evidence: PMID 32166001

1955. HMR 0166
   pentanoyl-CoA [cytosol] <-> pentanoyl-CoA [mitochondria]

1956. HMR 0172
   heptanoyl-CoA [cytosol] <-> heptanoyl-CoA [mitochondria]

1957. HMR_0175
   octanoyl-CoA [cytosol] <-> octanoyl-CoA [mitochondria]

1958. HMR 0178
   nonanoyl-CoA [cytosol] <-> nonanoyl-CoA [mitochondria]

1959. HMR 0182
   decanoyl-CoA [cytosol] <-> decanoyl-CoA [mitochondria]

1960. HMR 0185
   undecanoyl-CoA [cytosol] <-> undecanoyl-CoA [mitochondria]

1961. HMR_0578
   acyl-CoA pool [cytosol] -> acyl-CoA pool [mitochondria]
   Evidence: PMID 1550861

1962. HMR 0587
   CL pool [cytosol] <-> CL pool [mitochondria]

1963. HMR 0962
   5(S)-HPETE [cytosol] <-> 5(S)-HPETE [mitochondria]

1964. HMR_1145
   5-oxo-6-trans-LTB4 [cytosol] <-> 5-oxo-6-trans-LTB4 [mitochondria]

1965. HMR_1173
   3-oxo-10(R)-hydroxy-octadeca-(6E,8E,12Z)-trienoate [cytosol] <-> 3-oxo-10(R)-hydroxy-octadeca-(6E,8E,12Z)-trienoate [mitochondria]

1966. HMR_1187
   5-oxo-(6E)-12-epi-LTB4 [cytosol] <-> 5-oxo-(6E)-12-epi-LTB4 [mitochondria]

1967. HMR_1215
   3-oxo-10(S)-hydroxy-octadeca-(6E,8E,12Z)-trienoate [cytosol] <-> 3-oxo-10(S)-hydroxy-octadeca-(6E,8E,12Z)-trienoate [mitochondria]

1968. HMR 1243
   20-COOH-10,11-dihydro-LTB4 [cytosol] <-> 20-COOH-10,11-dihydro-LTB4 [mitochondria]

1969. HMR_1267
   10,11-dihydro-LTB4-CoA [cytosol] -> 10,11-dihydro-LTB4-CoA [mitochondria]

1970. HMR 1284
   10,11-dihydro-12-epi-LTB4 [cytosol] <-> 10,11-dihydro-12-epi-LTB4 [mitochondria]

1971. HMR_1572
   HMG-CoA [cytosol] <-> HMG-CoA [mitochondria]

1972. HMR_1602
   5beta-cholestan-3alpha,7alpha,12alpha-triol [cytosol] <-> 5beta-cholestan-3alpha,7alpha,12alpha-triol [mitochondria]
   Evidence: PMID 12543708

1973. HMR_1925
   cholesterol-STAR [cytosol] <-> cholesterol-STAR [mitochondria]

1974. HMR_1930
   isocaproic-aldehyde [mitochondria] -> isocaproic-aldehyde [cytosol]

1975. HMR_8100
   isocaproic-aldehyde [cytosol] <-> isocaproic-aldehyde [extracellular]

1976. 4-Methylpentanal Transport, Endoplasmatic Reticulum
   isocaproic-aldehyde [cytosol] <-> isocaproic-aldehyde [endoplasmic reticulum]
   Evidence: PMID 8428987

1977. HMR_1936
   pregnenolone [cytosol] <-> pregnenolone [mitochondria]

1978. HMR_1994
   11-deoxycortisol [cytosol] -> 11-deoxycortisol [mitochondria]
   Evidence: PMID 15583024

1979. HMR_1997
   cortisol [cytosol] <-> cortisol [mitochondria]

1980. HMR_2008
   11-deoxycorticosterone [cytosol] -> 11-deoxycorticosterone [mitochondria]
   Evidence: PMID 15583024

1981. HMR_2012
   aldosterone [mitochondria] -> aldosterone [cytosol]

1982. HMR_2013
   aldosterone [cytosol] <-> aldosterone [extracellular]

1983. HMR_2065
   estrone-2,3-quinone [cytosol] <-> estrone-2,3-quinone [mitochondria]

1984. HMR_2080
   estrone-3,4-quinone [cytosol] <-> estrone-3,4-quinone [mitochondria]

1985. HMR_2094
   17beta-estradiol-3,4-quinone [cytosol] + H+ [inner mitochondria] -> 17beta-estradiol-3,4-quinone [mitochondria] + H+ [mitochondria]

1986. HMR_2105
   17beta-estradiol-2,3-quinone [cytosol] <-> 17beta-estradiol-2,3-quinone [mitochondria]

1987. HMR_3762
   2-methyl-3-oxopropanoate [cytosol] <-> 2-methyl-3-oxopropanoate [mitochondria]

1988. HMR_3789
   methylmalonate [cytosol] <-> methylmalonate [mitochondria]

1989. HMR_3818
   L-glutamate 5-semialdehyde [cytosol] <-> L-glutamate 5-semialdehyde [mitochondria]

1990. HMR_3946
   H2O2 [cytosol] <-> H2O2 [mitochondria]

1991. HMR_3954
   aminoacetone [mitochondria] -> aminoacetone [cytosol]

1992. Assumed Passive Diffusion into Extracellular Space
   aminoacetone [extracellular] <-> aminoacetone [cytosol]

1993. HMR_4205
   thiamin-PP [cytosol] + H+ [inner mitochondria] -> H+ [mitochondria] + thiamin-PP [mitochondria]

1994. HMR 4266
   nicotinamide D-ribonucleotide [cytosol] <-> nicotinamide D-ribonucleotide [mitochondria]

1995. HMR_4684
   phenylacetaldehyde [cytosol] + H+ [inner mitochondria] -> H+ [mitochondria] + phenylacetaldehyde [mitochondria]

1996. Intracellular Transport of Pacald
   phenylacetaldehyde [cytosol] <-> phenylacetaldehyde [mitochondria]

1997. HMR_4720
   pantetheine [cytosol] <-> pantetheine [mitochondria]

1998. HMR_4729
   N-pantothenoylcysteine [cytosol] <-> N-pantothenoylcysteine [mitochondria]

1999. HMR_4754
   protoporphyrinogen IX [cytosol] -> protoporphyrinogen IX [mitochondria]
   Genes: ABCB6

2000. HMR 4756
   protoporphyrin [cytosol] <-> protoporphyrin [mitochondria]
   Genes: ABCB6

2001. HMR_4760
   heme [cytosol] <-> heme [mitochondria]
   Genes: ABCB6
   Evidence: PMID 17785948

2002. HMR_4843
   GDP [cytosol] + GTP [mitochondria] <-> GDP [mitochondria] + GTP [cytosol]
   Genes: ALDH1A3 or ENSOARG00020013912 or ALDH3A1
   Evidence: PMID 11078702

2003. HMR_4850
   dUMP [mitochondria] -> dUMP [cytosol]
   Evidence: PMID 12657464, 14519855, 16194150

2004. HMR_7859
   dUMP [cytosol] <-> dUMP [nucleus]

2005. HMR_4874
   NH3 [cytosol] <-> NH3 [mitochondria]
   Evidence: PMID 3888072

2006. HMR_4888
   H2O [cytosol] <-> H2O [mitochondria]
   Genes: AQP8
   Evidence: PMID 3888072, 4684694

2007. HMR_4898
   O2 [cytosol] <-> O2 [mitochondria]

2008. HMR_4905
   ATP [cytosol] + Pi [mitochondria] -> ATP [mitochondria] + Pi [cytosol]
   Evidence: PMID 8132483

2009. HMR_4914
   CoA [cytosol] <-> CoA [mitochondria]
   Genes: SLC25A16 or SLC25A42
   Evidence: PMID 14598172, 19429682

2010. HMR_4922
   CO2 [cytosol] <-> CO2 [mitochondria]
   Evidence: PMID 3888072, 911815

2011. HMR_4951
   urea [cytosol] <-> urea [mitochondria]
   Genes: AQP9
   Evidence: PMID 10505683, 10747366, 11546670, 12571750, 12856182, 8514890, 9124577

2012. HMR_4979
   thymine [cytosol] -> thymine [mitochondria]
   Evidence: PMID 12838422, 168203, 3728675, 8438778, 12006583, 14747464, 16595656, 17187757, 17279066, 6778226, 7479738, 7419607, 1260500

2013. HMR_4998
   dGMP [mitochondria] -> dGMP [cytosol]

2014. HMR_8492
   dGMP [cytosol] <-> dGMP [lysosome]

2015. HMR_5014
   dihydrothymine [mitochondria] -> dihydrothymine [cytosol]
   Evidence: PMID 1260500

2016. Transport of 5, 6-Dihydrothymine, Sodium Symport, EC 3.1.1.4
   dihydrothymine [cytosol] + Na+ [cytosol] <-> Na+ [extracellular] + dihydrothymine [extracellular]

2017. Transport of 5, 6-Dihydrothymine, Diffusion, EC 3.1.1.4
   dihydrothymine [cytosol] <-> dihydrothymine [extracellular]

2018. HMR_5022
   NH4+ [cytosol] <-> NH4+ [mitochondria]
   Genes: RHCG or RHAG or RHBG

2019. HMR_5036
   guanosine [mitochondria] -> guanosine [cytosol]
   Genes: SLC29A1
   Evidence: PMID 12838422, 12006583, 14747464, 16595656, 17187757, 17279066, 7479738

2020. HMR_5037
   guanosine [cytosol] <-> guanosine [extracellular]
   Genes: SLC29A2 or SLC29A1
   Evidence: PMID 12838422, 12006583, 14747464, 16595656, 17187757, 17279066, 7479738

2021. HMR_5129
   guanosine [extracellular] + Na+ [extracellular] -> guanosine [cytosol] + Na+ [cytosol]
   Genes: SLC28A3 or SLC28A2
   Evidence: PMID 12856181, 10772724

2022. HMR_7729
   guanosine [cytosol] <-> guanosine [lysosome]
   Genes: SLC29A3

2023. Guanosine Transport in via Proton Symport Reversible
   guanosine [extracellular] + H+ [extracellular] <-> guanosine [cytosol] + H+ [cytosol]
   Genes: SLC28A3

2024. HMR_6360
   guanosine [extracellular] + 2 Na+ [extracellular] -> guanosine [cytosol] + 2 Na+ [cytosol]
   Genes: SLC28A3
   Evidence: PMID 12856181

2025. HMR_5043
   Pi [cytosol] + H+ [inner mitochondria] -> H+ [mitochondria] + Pi [mitochondria]
   Genes: SLC25A3
   Evidence: PMID 14598172, 18406340, 2670944, 8132483

2026. HMR_5222
   mitoApo-[ACP] [cytosol] -> mitoApo-[ACP] [mitochondria]

2027. HMR_5223
   mitothioredoxin [cytosol] -> mitothioredoxin [mitochondria]

2028. HMR_5225
   STAR [mitochondria] -> STAR [cytosol]

2029. HMR_5224
   STAR [cytosol] -> STAR [lysosome]

2030. HMR_5227
   apocytochrome-C [cytosol] <-> apocytochrome-C [mitochondria]

2031. HMR_5304
   dTMP [cytosol] <-> dTMP [mitochondria]
   Evidence: PMID 17124168

2032. HMR_5361
   propanoyl-CoA [cytosol] <-> propanoyl-CoA [mitochondria]

2033. HMR_6328
   ADP [cytosol] + ATP [mitochondria] <-> ADP [mitochondria] + ATP [cytosol]
   Genes: SLC25A4
   Evidence: PMID 1459, 18406340, 8132483, 14598172

2034. HMR_6338
   ATP [mitochondria] + dATP [cytosol] -> ATP [cytosol] + dATP [mitochondria]
   Genes: SLC25A19
   Evidence: PMID 14598172

2035. HMR_6339
   ATP [mitochondria] + dGTP [cytosol] -> ATP [cytosol] + dGTP [mitochondria]
   Genes: SLC25A19
   Evidence: PMID 14598172

2036. HMR_6340
   ATP [mitochondria] + dUTP [cytosol] -> ATP [cytosol] + dUTP [mitochondria]
   Genes: SLC25A19
   Evidence: PMID 14598172

2037. HMR_6341
   ADP [mitochondria] + dATP [cytosol] -> ADP [cytosol] + dATP [mitochondria]
   Genes: SLC25A19
   Evidence: PMID 14598172

2038. HMR_6342
   ADP [mitochondria] + dGTP [cytosol] -> ADP [cytosol] + dGTP [mitochondria]
   Genes: SLC25A19
   Evidence: PMID 14598172

2039. HMR_6343
   ADP [mitochondria] + dUTP [cytosol] -> ADP [cytosol] + dUTP [mitochondria]
   Genes: SLC25A19
   Evidence: PMID 14598172

2040. HMR 6408
   dihydrolipoamide [cytosol] + H+ [inner mitochondria] -> dihydrolipoamide [mitochondria] + H+ [mitochondria]

2041. HMR_6438
   3-carboxy-alpha-chromanol [cytosol] <-> 3-carboxy-alpha-chromanol [mitochondria]

2042. HMR_6454
   gamma-carboxyethyl-hydroxychroman [mitochondria] -> gamma-carboxyethyl-hydroxychroman [cytosol]

2043. HMR_6455
   5-carboxy-gamma-chromanol [mitochondria] + H+ [mitochondria] -> 5-carboxy-gamma-chromanol [cytosol] + H+ [cytosol]

2044. HMR_6469
   13-carboxy-gamma-tocopherol [cytosol] -> 13-carboxy-gamma-tocopherol [mitochondria]

2045. HMR_6513
   FAD [mitochondria] + FADH2 [cytosol] <-> FAD [cytosol] + FADH2 [mitochondria]

2046. HMR_6517
   hydrogen-cyanide [cytosol] <-> hydrogen-cyanide [mitochondria]

2047. HMR_6618
   thioredoxin [cytosol] + H+ [inner mitochondria] -> H+ [mitochondria] + thioredoxin [mitochondria]

2048. HMR_6620
   oxidized thioredoxin [cytosol] + H+ [inner mitochondria] -> H+ [mitochondria] + oxidized thioredoxin [mitochondria]

2049. HMR_6890
   4-hydroxybenzoate [cytosol] <-> 4-hydroxybenzoate [mitochondria]

2050. HMR_6902
   all-trans-decaprenyl-diphosphate [cytosol] <-> all-trans-decaprenyl-diphosphate [mitochondria]

2051. HMR_7638
   H+ [cytosol] -> H+ [mitochondria]
   Genes: UCP3 or UCP1 or SLC25A27 or SLC25A14 or UCP2

2052. HMR_7708
   glyoxalate [cytosol] <-> glyoxalate [mitochondria]

2053. HMR 7757
   succinyl-CoA [cytosol] + H+ [inner mitochondria] -> H+ [mitochondria] + succinyl-CoA [mitochondria]
   Genes: ENSOARG00020023089

2054. HMR_7769
   SAH [cytosol] + SAM [mitochondria] <-> SAH [mitochondria] + SAM [cytosol]
   Genes: SLC25A26
   Evidence: PMID 14674884

2055. HMR_7833
   ATP [mitochondria] + dTTP [cytosol] -> ATP [cytosol] + dTTP [mitochondria]
   Genes: SLC25A19

2056. HMR_7834
   ADP [mitochondria] + dTTP [cytosol] -> ADP [cytosol] + dTTP [mitochondria]
   Genes: SLC25A19

2057. HMR_7845
   ADP [mitochondria] + dCTP [cytosol] -> ADP [cytosol] + dCTP [mitochondria]
   Genes: SLC25A19

2058. HMR_7846
   ATP [mitochondria] + dCTP [cytosol] -> ATP [cytosol] + dCTP [mitochondria]
   Genes: SLC25A19

2059. HMR_7897
   ITP [cytosol] <-> ITP [mitochondria]

2060. HMR_7899
   dITP [cytosol] <-> dITP [mitochondria]

2061. HMR_7914
   10-formyl-THF-glu(5) [mitochondria] -> 10-formyl-THF-glu(5) [cytosol]

2062. HMR_7915
   10-formyl-THF-glu(5) [cytosol] -> 10-formyl-THF-glu(5) [lysosome]

2063. HMR_7917
   10-formyl-THF-glu(6) [mitochondria] -> 10-formyl-THF-glu(6) [cytosol]

2064. HMR_7918
   10-formyl-THF-glu(6) [cytosol] -> 10-formyl-THF-glu(6) [lysosome]

2065. HMR_7923
   10-formyl-THF-glu(7) [mitochondria] -> 10-formyl-THF-glu(7) [cytosol]

2066. HMR_7924
   10-formyl-THF-glu(7) [cytosol] -> 10-formyl-THF-glu(7) [lysosome]

2067. HMR_7995
   vitamin D2 [cytosol] <-> vitamin D2 [mitochondria]

2068. HMR_7998
   25-hydroxyvitamin D2 [cytosol] <-> 25-hydroxyvitamin D2 [mitochondria]

2069. HMR_8000
   (24R)-24,25-dihydroxycalciol [mitochondria] -> (24R)-24,25-dihydroxycalciol [cytosol]

2070. HMR_8007
   (24R)-24,25-dihydroxycalciol [cytosol] -> (24R)-24,25-dihydroxycalciol [extracellular]

2071. HMR_8001
   24R,25-dihyoxyvitamin D2 [mitochondria] -> 24R,25-dihyoxyvitamin D2 [cytosol]

2072. HMR_8002
   24R,25-dihyoxyvitamin D2 [cytosol] -> 24R,25-dihyoxyvitamin D2 [extracellular]

2073. HMR_8009
   calcidiol [cytosol] <-> calcidiol [mitochondria]

2074. HMR_8089
   L-3-amino-isobutanoate [mitochondria] -> L-3-amino-isobutanoate [cytosol]
   Genes: ABAT

2075. HMR_8090
   L-3-amino-isobutanoate [cytosol] -> L-3-amino-isobutanoate [extracellular]

2076. 3-Amino-Isobutyrate Transport, Sodium Symport
   L-3-amino-isobutanoate [extracellular] + 2 Na+ [extracellular] <-> L-3-amino-isobutanoate [cytosol] + 2 Na+ [cytosol]
   Evidence: PMID 21501141, 15058382, 18195088

2077. 3-Amino-Isobutyrate Transport, Proton Symport
   H+ [extracellular] + L-3-amino-isobutanoate [extracellular] <-> H+ [cytosol] + L-3-amino-isobutanoate [cytosol]
   Evidence: PMID 21501141, 15058382, 18195088

2078. HMR_8120
   pentaglutamyl-folate(THF) [mitochondria] -> pentaglutamyl-folate(THF) [cytosol]

2079. HMR_8119
   pentaglutamyl-folate(THF) [cytosol] -> pentaglutamyl-folate(THF) [lysosome]

2080. HMR_8122
   hexaglutamyl-folate(DHF) [mitochondria] -> hexaglutamyl-folate(DHF) [cytosol]

2081. HMR_8121
   hexaglutamyl-folate(DHF) [cytosol] -> hexaglutamyl-folate(DHF) [lysosome]

2082. HMR_8124
   hexaglutamyl-folate(THF) [mitochondria] -> hexaglutamyl-folate(THF) [cytosol]

2083. HMR_8123
   hexaglutamyl-folate(THF) [cytosol] -> hexaglutamyl-folate(THF) [lysosome]

2084. HMR_8126
   heptaglutamyl-folate(DHF) [mitochondria] -> heptaglutamyl-folate(DHF) [cytosol]

2085. HMR_8125
   heptaglutamyl-folate(DHF) [cytosol] -> heptaglutamyl-folate(DHF) [lysosome]

2086. HMR_8128
   heptaglutamyl-folate(THF) [mitochondria] -> heptaglutamyl-folate(THF) [cytosol]

2087. HMR_8127
   heptaglutamyl-folate(THF) [cytosol] -> heptaglutamyl-folate(THF) [lysosome]

2088. HMR_8356
   acetaldehyde [cytosol] <-> acetaldehyde [mitochondria]

2089. HMR_8411
   O2- [cytosol] <-> O2- [mitochondria]

2090. HMR 8505
   lactaldehyde [cytosol] <-> lactaldehyde [mitochondria]

2091. HMR 8510
   (R)-S-lactoylglutathione [cytosol] <-> (R)-S-lactoylglutathione [mitochondria]

2092. HMR_8562
   indole-3-acetaldehyde [cytosol] <-> indole-3-acetaldehyde [mitochondria]

2093. HMR_8614
   cob(II)alamin [cytosol] -> cob(II)alamin [mitochondria]
   Genes: MMAA

2094. HMR_8627
   N-acetyl-L-aspartate [mitochondria] -> N-acetyl-L-aspartate [cytosol]

2095. Transport of N-Acetyl-L-Aspartate
   3 Na+ [cytosol] + N-acetyl-L-aspartate [cytosol] <-> 3 Na+ [extracellular] + N-acetyl-L-aspartate [extracellular]
   Evidence: PMID 15836629

2096. HMR_8655
   calcitroic acid [mitochondria] -> calcitroic acid [cytosol]

2097. HMR_8656
   calcitroic acid [cytosol] -> calcitroic acid [extracellular]

2098. HMR_8680
   corticosterone [cytosol] <-> corticosterone [mitochondria]

2099. HMR 8776
   hydroxypyruvate [cytosol] <-> hydroxypyruvate [mitochondria]

2100. HMR_8785
   imidazole-4-acetaldehyde [cytosol] <-> imidazole-4-acetaldehyde [mitochondria]

2101. HMR_8848
   thiocyanate [mitochondria] -> thiocyanate [cytosol]

2102. HMR_6514
   thiocyanate [cytosol] <-> thiocyanate [extracellular]

2103. HMR 9174
   itaconate [cytosol] <-> itaconate [mitochondria]

2104. HMR_9194
   agmatine [cytosol] <-> agmatine [mitochondria]

2105. HMR_9675
   glycolate [mitochondria] <-> glycolate [cytosol]

2106. HMR_7705
   glycolate [cytosol] -> glycolate [peroxisome]

2107. Diffusion of Glycolate
   glycolate [cytosol] <-> glycolate [extracellular]

2108. HMR_9676
   indoleacetate [mitochondria] <-> indoleacetate [cytosol]

2109. Transport of Indole-3-Acetate
   indoleacetate [cytosol] <-> indoleacetate [extracellular]

2110. HMR_9677
   L-1-pyrroline-3-hydroxy-5-carboxylate [mitochondria] <-> L-1-pyrroline-3-hydroxy-5-carboxylate [cytosol]

2111. HMR_0707
   GO3P [peroxisome] -> GO3P [cytosol]
   Evidence: PMID 11275267

2112. HMR 1135
   20-COOH-LTB4 [cytosol] <-> 20-COOH-LTB4 [peroxisome]

2113. HMR_1144
   5-oxo-6-trans-LTB4 [cytosol] <-> 5-oxo-6-trans-LTB4 [peroxisome]

2114. HMR_1172
   3-oxo-10(R)-hydroxy-octadeca-(6E,8E,12Z)-trienoate [cytosol] <-> 3-oxo-10(R)-hydroxy-octadeca-(6E,8E,12Z)-trienoate [peroxisome]

2115. HMR_1188
   5-oxo-(6E)-12-epi-LTB4 [cytosol] <-> 5-oxo-(6E)-12-epi-LTB4 [peroxisome]

2116. HMR_1214
   3-oxo-10(S)-hydroxy-octadeca-(6E,8E,12Z)-trienoate [cytosol] <-> 3-oxo-10(S)-hydroxy-octadeca-(6E,8E,12Z)-trienoate [peroxisome]

2117. HMR 1242
   20-COOH-10,11-dihydro-LTB4 [cytosol] <-> 20-COOH-10,11-dihydro-LTB4 [peroxisome]

2118. HMR_1268
   10,11-dihydro-LTB4-CoA [cytosol] -> 10,11-dihydro-LTB4-CoA [peroxisome]

2119. HMR 1283
   10,11-dihydro-12-epi-LTB4 [cytosol] <-> 10,11-dihydro-12-epi-LTB4 [peroxisome]

2120. HMR_1443
   (R)-mevalonate [cytosol] <-> (R)-mevalonate [peroxisome]
   Genes: ENSOARG00020014766 or ENSOARG00020015101
   Evidence: PMID 17180682

2121. HMR_2067
   estrone-2,3-quinone [cytosol] <-> estrone-2,3-quinone [peroxisome]

2122. HMR_2082
   estrone-3,4-quinone [cytosol] <-> estrone-3,4-quinone [peroxisome]

2123. HMR_2093
   17beta-estradiol-3,4-quinone [cytosol] <-> 17beta-estradiol-3,4-quinone [peroxisome]

2124. HMR_2104
   17beta-estradiol-2,3-quinone [cytosol] <-> 17beta-estradiol-2,3-quinone [peroxisome]

2125. HMR_2407
   (6Z,9Z,12Z,15Z,18Z)-tetracosapentaenoyl-CoA [cytosol] <-> (6Z,9Z,12Z,15Z,18Z)-tetracosapentaenoyl-CoA [peroxisome]
   Genes: ABCD1

2126. HMR_2509
   (6Z,9Z,12Z,15Z,18Z,21Z)-tetracosahexaenoyl-CoA [cytosol] <-> (6Z,9Z,12Z,15Z,18Z,21Z)-tetracosahexaenoyl-CoA [peroxisome]
   Genes: ABCD1

2127. HMR_2547
   5-oxo-EPE [cytosol] <-> 5-oxo-EPE [peroxisome]

2128. HMR_3008
   ATP [cytosol] + H2O [cytosol] + propanoyl-CoA [cytosol] -> ADP [cytosol] + H+ [cytosol] + Pi [cytosol] + propanoyl-CoA [peroxisome]
   Genes: L1CAM or PDZD4 or SSR4 or ENSOARG00020024407 or PLXNB3 or ABCD1 or BCAP31 or ENSOARG00020024643 or PNCK or DUSP9
   Evidence: PMID 18619829

2129. HMR_5362
   propanoyl-CoA [cytosol] <-> propanoyl-CoA [peroxisome]

2130. HMR_3017
   (13Z)-eicosenoyl-CoA [cytosol] + ATP [cytosol] + H2O [cytosol] -> (13Z)-eicosenoyl-CoA [peroxisome] + ADP [cytosol] + H+ [cytosol] + Pi [cytosol]
   Genes: L1CAM or PDZD4 or SSR4 or ENSOARG00020024407 or PLXNB3 or ABCD1 or BCAP31 or ENSOARG00020024643 or PNCK or DUSP9
   Evidence: PMID 18619829

2131. HMR 3018
   tricosanoyl-CoA [cytosol] <-> tricosanoyl-CoA [peroxisome]
   Genes: ABCD1

2132. HMR_3020
   (15Z)-tetracosenoyl-CoA [cytosol] -> (15Z)-tetracosenoyl-CoA [peroxisome]
   Genes: ABCD1

2133. HMR 3021
   12,15,18,21-tetracosatetraenoyl-CoA [cytosol] <-> 12,15,18,21-tetracosatetraenoyl-CoA [peroxisome]
   Genes: ABCD1

2134. HMR_3022
   hexacosanoyl-CoA [cytosol] <-> hexacosanoyl-CoA [peroxisome]
   Genes: ABCD1
   Evidence: PMID 18757502

2135. HMR 3023
   hexacosenoyl-CoA [cytosol] -> hexacosenoyl-CoA [peroxisome]
   Genes: ABCD1

2136. HMR_3024
   (9Z,12Z,15Z,18Z,21Z)-tetracosapentaenoyl-CoA [cytosol] <-> (9Z,12Z,15Z,18Z,21Z)-tetracosapentaenoyl-CoA [peroxisome]
   Genes: ABCD1

2137. HMR_3025
   (9Z,12Z,15Z,18Z)-tetracosatetraenoyl-CoA [cytosol] <-> (9Z,12Z,15Z,18Z)-tetracosatetraenoyl-CoA [peroxisome]
   Genes: ABCD1

Subsystem: Transport reactions